Nicotinate and nicotinamide metabolism in Mesotoga infera
Subsystem of Mesotoga_infera (FreilichLab/Supplementary_methanogenesis), a genome-scale metabolic model of Mesotoga infera. It holds 16 reactions and 17 genes.
The model file names no subsystems; reactions are grouped by the subsystem or pathway that their identifiers have in BiGG, VMH, KEGG or MetaCyc, so a group may be only a fragment of its pathway.

- O2 + L-Aspartate -> Iminoaspartate + H+ + H2O2 in the cytosol_0. L aspartate oxygen oxidoreductase (EC 1.4.3.16), no gene assigned.
- Iminoaspartate + Glycerone-phosphate -> H+ + 2 H2O + Phosphate + Quinolinate in the cytosol_0. glycerone phosphate iminosuccinate alkyltransferase cyclizing (EC 2.5.1.72), no gene assigned.
- 2 H+ + PRPP + Quinolinate -> CO2 + PPi + Nicotinate ribonucleotide in the cytosol_0. Nicotinate nucleotide pyrophosphate phosphoribosyltransferase carboxylating (EC 2.4.2.19), encoded by fig_6666666_929605_peg_454.
- PPi + Nicotinate ribonucleotide <-> H+ + Niacin + PRPP in the cytosol_0. Nicotinate D ribonucleotide diphosphate phosphoribosyltransferase (EC 2.4.2.11), encoded by fig_6666666_929605_peg_474.
- Nicotinate D-ribonucleoside + Phosphate <-> Ribose 1-phosphate + Niacin in the cytosol_0. Nicotinate D-ribonucleoside:orthophosphate ribosyltransferase (EC 2.4.2.1), encoded by fig_6666666_929605_peg_468 or fig_6666666_929605_peg_1902 or fig_6666666_929605_peg_1819.
- N-Ribosylnicotinamide + Phosphate <-> Nicotinamide + Ribose 1-phosphate in the cytosol_0. N-Ribosylnicotinamide:orthophosphate ribosyltransferase (EC 2.4.2.1), encoded by fig_6666666_929605_peg_468 or fig_6666666_929605_peg_1902 or fig_6666666_929605_peg_1819.
- Nicotinamide + H2O -> Niacin + NH3 in the cytosol_0. Nicotinamide amidohydrolase (EC 3.5.1.19, 3.5.1.4), encoded by fig_6666666_929605_peg_2760.
- Nicotinate ribonucleotide + H2O -> H+ + Nicotinate D-ribonucleoside + Phosphate in the cytosol_0. Nicotinate D-ribonucleotide phosphohydrolase (EC 3.1.3.5), encoded by fig_6666666_929605_peg_1408 or fig_6666666_929605_peg_1089 or fig_6666666_929605_peg_67.
- ATP + Nicotinate ribonucleotide <-> Deamido-NAD + PPi in the cytosol_0. ATP:nicotinamide-nucleotide adenylyltransferase (EC 2.7.7.1, 2.7.7.18), encoded by fig_6666666_929605_peg_74 or fig_6666666_929605_peg_1647 or fig_6666666_929605_peg_163.
- Deamido-NAD + ATP + NH3 -> AMP + PPi + NAD in the cytosol_0. deamido NAD plus ammonia ligase AMP forming (EC 6.3.1.5, 6.3.5.1), encoded by fig_6666666_929605_peg_2006 or fig_6666666_929605_peg_1689.
- Deamido-NAD + ATP + L-Glutamine + H2O -> AMP + L-Glutamate + PPi + NAD in the cytosol_0. Deamido-NAD+:L-glutamine amido-ligase (AMP-forming) (EC 6.3.5.1), encoded by fig_6666666_929605_peg_2006.
- NAD + NADPH <-> NADH + NADP in the cytosol_0. NADPH:NAD+ oxidoreductase (B-specific) (EC 1.6.1.1, 1.6.1.2, 1.6.1.3), encoded by fig_6666666_929605_peg_2197.
- ATP + NAD <-> NADP + ADP in the cytosol_0. ATP:NAD+ 2'-phosphotransferase (EC 2.7.1.23), encoded by fig_6666666_929605_peg_2610.
- Nicotinamide ribonucleotide + H2O -> H+ + N-Ribosylnicotinamide + Phosphate in the cytosol_0. Nicotinamide ribonucleotide phosphohydrolase (EC 3.1.3.5), encoded by fig_6666666_929605_peg_1408 or fig_6666666_929605_peg_1089 or fig_6666666_929605_peg_67.
- N-Ribosylnicotinamide + ATP <-> ADP + Nicotinamide ribonucleotide in the cytosol_0. ATP:N-ribosylnicotinamide 5'-phosphotransferase (EC 2.7.1.22), encoded by fig_6666666_929605_peg_140.
- ATP + Nicotinamide ribonucleotide <-> PPi + NAD in the cytosol_0. ATP:nicotinamide-nucleotide adenylyltransferase (EC 2.7.7.1, 2.7.7.18), encoded by fig_6666666_929605_peg_74 or fig_6666666_929605_peg_1647 or fig_6666666_929605_peg_163.